# Coenzyme metabolism > tetrahydrofolate metabolism > tetrahydrofolate (THF) interconversions > 5,10-methenyl-THF synthetase

Organism: Ceratophyllum demersum
Source: MapMan bin assignment (PLAZA 5.0)

Genes assigned to this bin (1):
- CDE08G0315

Identifier: 7.5.7.3
Parent bin: Coenzyme metabolism > tetrahydrofolate metabolism > tetrahydrofolate (THF) interconversions
